# Amino acid metabolism > degradation > lysine > piperideine-6-carboxylate dehydrogenase

Organism: Digitaria exilis
Source: MapMan bin assignment (PLAZA 5.0)

Genes assigned to this bin (2):
- Dexi2B01G0017530
- Dexi2A01G0018730

Identifier: 4.2.4.2
Parent bin: Amino acid metabolism > degradation > lysine
